Ribosome 50S subunit in Candidatus Hepatoplasma crinochetorum Av

Genome GCF_000582535.1 (Mycoplasmota); 30 of 33 orthologous groups present.

- RplA, Ribosomal protein L1 (COG0081): X271_RS02485 (WP_025208891.1, 229 aa)
- RplB, Ribosomal protein L2 (COG0090): X271_RS02005 (WP_038462263.1, 282 aa)
- RplC, Ribosomal protein L3 (COG0087): X271_RS03180 (WP_025208807.1, 313 aa)
- RplD, Ribosomal protein L4 (COG0088): X271_RS02015 (WP_025208806.1, 217 aa)
- RplE, Ribosomal protein L5 (COG0094): X271_RS01960 (WP_038462431.1, 185 aa)
- RplF, Ribosomal protein L6P/L9E (COG0097): X271_RS01945 (WP_025208792.1, 179 aa)
- RplJ, Ribosomal protein L10 (COG0244): X271_RS02480 (WP_025208890.1, 167 aa)
- RplK, Ribosomal protein L11 (COG0080): X271_RS02490 (WP_025208892.1, 144 aa)
- RplL, Ribosomal protein L7/L12 (COG0222): X271_RS02475 (WP_025208889.1, 119 aa)
- RplM, Ribosomal protein L13 (COG0102): X271_RS00835 (WP_025208578.1, 149 aa)
- RplN, Ribosomal protein L14 (COG0093): X271_RS01970 (WP_025208797.1, 122 aa)
- RplO, Ribosomal protein L15 (COG0200): X271_RS01930 (WP_025208789.1, 155 aa)
- RplP, Ribosomal protein L16/L10AE (COG0197): X271_RS01985 (WP_025208800.1, 141 aa)
- RplQ, Ribosomal protein L17 (COG0203): X271_RS01585 (WP_025208724.1, 127 aa)
- RplR, Ribosomal protein L18 (COG0256): X271_RS01940 (WP_025208791.1, 116 aa)
- RplS, Ribosomal protein L19 (COG0335): X271_RS00795 (WP_025208569.1, 122 aa)
- RplT, Ribosomal protein L20 (COG0292): X271_RS01710 (WP_025208748.1, 120 aa)
- RplU, Ribosomal protein L21 (COG0261): X271_RS03140 (WP_025208706.1, 161 aa)
- RplV, Ribosomal protein L22 (COG0091): X271_RS01995 (WP_025208802.1, 131 aa)
- RplW, Ribosomal protein L23 (COG0089): X271_RS02010 (WP_128571647.1, 130 aa)
- RplX, Ribosomal protein L24 (COG0198): X271_RS01965 (WP_025208796.1, 107 aa)
- RpmA, Ribosomal protein L27 (COG0211): X271_RS01485 (WP_025208704.1, 100 aa)
- RpmB, Ribosomal protein L28 (COG0227): X271_RS02370 (WP_025208874.1, 72 aa)
- RpmC, Ribosomal protein L29 (COG0255): X271_RS03365 (WP_025208799.1, 102 aa)
- RpmE, Ribosomal protein L31 (COG0254): X271_RS02590 (WP_025208913.1, 69 aa)
- RpmF, Ribosomal protein L32 (COG0333): X271_RS01070 (WP_025208623.1, 61 aa)
- RpmG, Ribosomal protein L33 (COG0267): X271_RS01695 (WP_025208745.1, 52 aa), X271_RS03220 (WP_128571659.1, 53 aa)
- RpmH, Ribosomal protein L34 (COG0230): X271_RS03050 (WP_025208991.1, 44 aa)
- RpmI, Ribosomal protein L35 (COG0291): X271_RS01705 (WP_025208747.1, 62 aa)
- RpmJ, Ribosomal protein L36 (COG0257): X271_RS03145 (WP_128571636.1, 37 aa)
Not found in this genome: RplI (COG0359), RplY (COG1825), RpmD (COG1841)
